Pathway: Fructose and mannose metabolism - Streptomyces cathayae
KEGG pathway scay00051
Organism: Streptomyces cathayae (Prokaryotes > Bacteria > Actinomycetota > Streptomyces)
Genes are placed on KEGG's reference pathway by orthology. The organism may not use every step.
Only part of this genome's gene assignments is listed here.
Class: Metabolism > Carbohydrate metabolism

GDP-Man biosynthesis, Fru-6P => GDP-Man (module M01000, complete in this genome):
(1) D-Fructose 6-phosphate <=> D-Mannose 6-phosphate. D-Mannose 6-phosphate <=> D-Fructose 6-phosphate (R00772, EC 5.3.1.8). Catalysed by mannose-6-phosphate isomerase: manA (PYS65_21825).
(2) D-Mannose 6-phosphate <=> D-Mannose 1-phosphate (R01818, EC 5.4.2.8). Catalysed by mannose-1-phosphate guanylyltransferase / phosphomannomutase: PYS65_30395.
(3) D-Mannose 1-phosphate => GDP-mannose. GTP + D-Mannose 1-phosphate <=> Diphosphate + GDP-mannose (R00885, EC 2.7.7.13). Catalysed by mannose-1-phosphate guanylyltransferase / phosphomannomutase: PYS65_30395.

Further reactions:
D-Fructose 1,6-bisphosphate => D-Fructose 6-phosphate. D-Fructose 1,6-bisphosphate + H2O <=> D-Fructose 6-phosphate + Orthophosphate (R00762, EC 3.1.3.11). Catalysed by fructose-1,6-bisphosphatase II: glpX (PYS65_13150).
D-Glyceraldehyde 3-phosphate <=> Glycerone phosphate (R01015, EC 5.3.1.1). Catalysed by triosephosphate isomerase (TIM): tpiA (PYS65_27715).
D-Fructose 1-phosphate => D-Fructose 1,6-bisphosphate. ATP + D-Fructose 1-phosphate <=> ADP + D-Fructose 1,6-bisphosphate (R13203, EC 2.7.1.56). Catalysed by 1-phosphofructokinase: pfkB (PYS65_20995).
L-Rhamnose <=> L-Rhamnulose (R02437, EC 5.3.1.14). Catalysed by L-rhamnose isomerase / sugar isomerase: rhaI (PYS65_01580).
L-Rhamnulose => L-Rhamnulose 1-phosphate. ATP + L-Rhamnulose <=> ADP + L-Rhamnulose 1-phosphate (R03014, EC 2.7.1.5). Catalysed by rhamnulokinase: PYS65_01590.
alpha-D-Glucose <=> D-Fructose (R00878, EC 5.3.1.5). Catalysed by xylose isomerase: xylA (PYS65_31215).
D-Sorbitol => alpha-D-Glucose. D-Sorbitol + Oxygen <=> alpha-D-Glucose + Hydrogen peroxide (R11620, EC 1.1.3.41). Catalysed by alditol oxidase: PYS65_07355.

Modules complete in this genome:
GDP-Man biosynthesis, Fru-6P => GDP-Man (M01000)
